(R)-pantothenate biosynthesis in Parvibaculum lavamentivorans DS-1

Class: Cofactor biosynthesis. Proteins placed by automatic annotation (unreviewed entries).

Sub-pathway: (R)-pantothenate from (R)-pantoate and beta-alanine
Step 1 of 1: pantoate--beta-alanine ligase (AMP-forming) (EC 6.3.2.1). Genes: panC (Plav_2791, A7HWW6)
  (R)-pantoate + beta-alanine + ATP = (R)-pantothenate + AMP + diphosphate + H(+) [RHEA:10912]
